# Valine, leucine and isoleucine degradation - Pseudomonas brassicacearum subsp. brassicacearum NFM421
KEGG pathway pba00280
Organism: Pseudomonas brassicacearum subsp. brassicacearum NFM421 (Prokaryotes > Bacteria > other Gammaproteobacteria > Pseudomonas)
The steps and any description are KEGG's general ones. This genome's genes are matched to them by orthology.
Class: Metabolism > Amino acid metabolism

Leucine degradation, leucine => acetoacetate + acetyl-CoA (module M00036, complete in this genome)
1. L-Leucine <=> 4-Methyl-2-oxopentanoate. L-Leucine + 2-Oxoglutarate <=> 4-Methyl-2-oxopentanoate + L-Glutamate (R01090, EC 2.6.1.42). Catalysed by branched-chain amino acid aminotransferase: PSEBR_a3382.
2. 4-Methyl-2-oxopentanoate + Enzyme N6-(lipoyl)lysine => [Dihydrolipoyllysine-residue (2-methylpropanoyl)transferase] S-(3-methylbutanoyl)dihydrolipoyllysine. 4-Methyl-2-oxopentanoate + Thiamin diphosphate <=> 3-Methyl-1-hydroxybutyl-ThPP + CO2 (R07601, EC 1.2.4.4). Catalysed by 2-oxoisovalerate dehydrogenase E1 component subunit alpha: PSEBR_a3378; 2-oxoisovalerate dehydrogenase E1 component subunit beta: PSEBR_a3379. Then: 3-Methyl-1-hydroxybutyl-ThPP + Enzyme N6-(lipoyl)lysine <=> [Dihydrolipoyllysine-residue (2-methylpropanoyl)transferase] S-(3-methylbutanoyl)dihydrolipoyllysine + Thiamin diphosphate (R07602, EC 1.2.4.4). Catalysed by 2-oxoisovalerate dehydrogenase E1 component subunit alpha: PSEBR_a3378; 2-oxoisovalerate dehydrogenase E1 component subunit beta: PSEBR_a3379.
3. [Dihydrolipoyllysine-residue (2-methylpropanoyl)transferase] S-(3-methylbutanoyl)dihydrolipoyllysine => 3-Methylbutanoyl-CoA + Enzyme N6-(dihydrolipoyl)lysine. 3-Methylbutanoyl-CoA + Enzyme N6-(dihydrolipoyl)lysine <=> CoA + [Dihydrolipoyllysine-residue (2-methylpropanoyl)transferase] S-(3-methylbutanoyl)dihydrolipoyllysine (R04097, EC 2.3.1.168). Catalysed by 2-oxoisovalerate dehydrogenase E2 component (dihydrolipoyl transacylase): PSEBR_a3380.
4. Enzyme N6-(dihydrolipoyl)lysine => Enzyme N6-(lipoyl)lysine. Enzyme N6-(dihydrolipoyl)lysine + NAD+ <=> Enzyme N6-(lipoyl)lysine + NADH + H+ (R07618, EC 1.8.1.4). Catalysed by dihydrolipoyl dehydrogenase: PSEBR_a3381, PSEBR_a4138, PSEBR_a5619.
5. From the product of step 3: 3-Methylbutanoyl-CoA => 3-Methylcrotonyl-CoA. 3-Methylbutanoyl-CoA + FAD <=> 3-Methylcrotonyl-CoA + FADH2 (R04095, EC 1.3.8.4, 1.3.8.7). Catalysed by acyl-CoA dehydrogenase: PSEBR_a1850; isovaleryl-CoA dehydrogenase: PSEBR_a1845.
6. 3-Methylcrotonyl-CoA => 3-Methylglutaconyl-CoA. ATP + 3-Methylcrotonyl-CoA + HCO3- <=> ADP + Orthophosphate + 3-Methylglutaconyl-CoA (R04138, EC 6.4.1.4). Catalysed by 3-methylcrotonyl-CoA carboxylase alpha subunit: PSEBR_a1842; 3-methylcrotonyl-CoA carboxylase beta subunit: PSEBR_a1844.
7. 3-Methylglutaconyl-CoA <=> (S)-3-Hydroxy-3-methylglutaryl-CoA. (S)-3-Hydroxy-3-methylglutaryl-CoA <=> 3-Methylglutaconyl-CoA + H2O (R02085, EC 4.2.1.18). Catalysed by methylglutaconyl-CoA hydratase: PSEBR_a1843.
8. (S)-3-Hydroxy-3-methylglutaryl-CoA => Acetoacetate. (S)-3-Hydroxy-3-methylglutaryl-CoA <=> Acetyl-CoA + Acetoacetate (R01360, EC 4.1.3.4). Catalysed by hydroxymethylglutaryl-CoA lyase: PSEBR_a1847.

Further reactions
L-Leucine <=> 4-Methyl-2-oxopentanoate. L-Leucine + H2O + NAD+ <=> 4-Methyl-2-oxopentanoate + Ammonia + NADH + H+ (R01088, EC 1.4.1.9). Catalysed by leucine dehydrogenase: PSEBR_a4692.
3-Methyl-2-oxobutanoic acid + Thiamin diphosphate => 2-Methyl-1-hydroxypropyl-ThPP. 3-Methyl-2-oxobutanoic acid + Thiamin diphosphate <=> 2-Methyl-1-hydroxypropyl-ThPP + CO2 (R07599, EC 1.2.4.4). Catalysed by 2-oxoisovalerate dehydrogenase E1 component subunit alpha: PSEBR_a3378; 2-oxoisovalerate dehydrogenase E1 component subunit beta: PSEBR_a3379.
2-Methyl-1-hydroxypropyl-ThPP + Enzyme N6-(lipoyl)lysine <=> [Dihydrolipoyllysine-residue (2-methylpropanoyl)transferase] S-(2-methylpropanoyl)dihydrolipoyllysine + Thiamin diphosphate (R07600, EC 1.2.4.4). Catalysed by 2-oxoisovalerate dehydrogenase E1 component subunit alpha: PSEBR_a3378; 2-oxoisovalerate dehydrogenase E1 component subunit beta: PSEBR_a3379.
(S)-3-Methyl-2-oxopentanoic acid + Thiamin diphosphate => 2-Methyl-1-hydroxybutyl-ThPP. (S)-3-Methyl-2-oxopentanoic acid + Thiamin diphosphate <=> 2-Methyl-1-hydroxybutyl-ThPP + CO2 (R07603, EC 1.2.4.4). Catalysed by 2-oxoisovalerate dehydrogenase E1 component subunit alpha: PSEBR_a3378; 2-oxoisovalerate dehydrogenase E1 component subunit beta: PSEBR_a3379.
Enzyme N6-(lipoyl)lysine + 2-Methyl-1-hydroxybutyl-ThPP => [Dihydrolipoyllysine-residue (2-methylpropanoyl)transferase] S-(2-methylbutanoyl)dihydrolipoyllysine + Thiamin diphosphate. 2-Methyl-1-hydroxybutyl-ThPP + Enzyme N6-(lipoyl)lysine <=> [Dihydrolipoyllysine-residue (2-methylpropanoyl)transferase] S-(2-methylbutanoyl)dihydrolipoyllysine + Thiamin diphosphate (R07604, EC 1.2.4.4). Catalysed by 2-oxoisovalerate dehydrogenase E1 component subunit alpha: PSEBR_a3378; 2-oxoisovalerate dehydrogenase E1 component subunit beta: PSEBR_a3379.
[Dihydrolipoyllysine-residue (2-methylpropanoyl)transferase] S-(2-methylbutanoyl)dihydrolipoyllysine => (S)-2-Methylbutanoyl-CoA + Enzyme N6-(dihydrolipoyl)lysine. (S)-2-Methylbutanoyl-CoA + Enzyme N6-(dihydrolipoyl)lysine <=> CoA + [Dihydrolipoyllysine-residue (2-methylpropanoyl)transferase] S-(2-methylbutanoyl)dihydrolipoyllysine (R03174, EC 2.3.1.168). Catalysed by 2-oxoisovalerate dehydrogenase E2 component (dihydrolipoyl transacylase): PSEBR_a3380.
(S)-2-Methylbutanoyl-CoA => 2-Methylbut-2-enoyl-CoA. (S)-2-Methylbutanoyl-CoA + Acceptor <=> 2-Methylbut-2-enoyl-CoA + Reduced acceptor (R03172, EC 1.3.8.1, 1.3.8.7). Catalysed by butyryl-CoA dehydrogenase: PSEBR_a2936; acyl-CoA dehydrogenase: PSEBR_a1850.
2-Methylbut-2-enoyl-CoA => (2S,3S)-3-Hydroxy-2-methylbutanoyl-CoA. (2S,3S)-3-Hydroxy-2-methylbutanoyl-CoA <=> 2-Methylbut-2-enoyl-CoA + H2O (R04204, EC 4.2.1.17). Catalysed by enoyl-CoA hydratase: PSEBR_a2935; 3-hydroxyacyl-CoA dehydrogenase / enoyl-CoA hydratase / 3-hydroxybutyryl-CoA epimerase: PSEBR_a4005; 3-hydroxyacyl-CoA dehydrogenase / enoyl-CoA hydratase / 3-hydroxybutyryl-CoA epimerase / enoyl-CoA isomerase: PSEBR_a1747.
(2S,3S)-3-Hydroxy-2-methylbutanoyl-CoA <=> 2-Methylacetoacetyl-CoA. (2S,3S)-3-Hydroxy-2-methylbutanoyl-CoA + NAD+ <=> 2-Methylacetoacetyl-CoA + NADH + H+ (R04203, EC 1.1.1.35). Catalysed by 3-hydroxyacyl-CoA dehydrogenase / enoyl-CoA hydratase / 3-hydroxybutyryl-CoA epimerase: PSEBR_a4005; 3-hydroxyacyl-CoA dehydrogenase / enoyl-CoA hydratase / 3-hydroxybutyryl-CoA epimerase / enoyl-CoA isomerase: PSEBR_a1747.
2-Methylacetoacetyl-CoA => Propanoyl-CoA + Acetyl-CoA. Propanoyl-CoA + Acetyl-CoA <=> CoA + 2-Methylacetoacetyl-CoA (R00927, EC 2.3.1.16). Catalysed by acetyl-CoA acyltransferase: PSEBR_a1748, PSEBR_a1530.
Acetyl-CoA <=> Acetoacetyl-CoA. 2 Acetyl-CoA <=> CoA + Acetoacetyl-CoA (R00238, EC 2.3.1.16, 2.3.1.9). Catalysed by acetyl-CoA C-acetyltransferase: PSEBR_a2061, PSEBR_a652, PSEBR_a1904, PSEBR_a2937, PSEBR_a4006; acetyl-CoA acyltransferase: PSEBR_a1748, PSEBR_a1530.
[Dihydrolipoyllysine-residue (2-methylpropanoyl)transferase] S-(2-methylpropanoyl)dihydrolipoyllysine => 2-Methylpropanoyl-CoA + Enzyme N6-(dihydrolipoyl)lysine. 2-Methylpropanoyl-CoA + Enzyme N6-(dihydrolipoyl)lysine <=> CoA + [Dihydrolipoyllysine-residue (2-methylpropanoyl)transferase] S-(2-methylpropanoyl)dihydrolipoyllysine (R02662, EC 2.3.1.168). Catalysed by 2-oxoisovalerate dehydrogenase E2 component (dihydrolipoyl transacylase): PSEBR_a3380.
2-Methylpropanoyl-CoA => 2-Methylprop-2-enoyl-CoA. 2-Methylpropanoyl-CoA + Acceptor <=> 2-Methylprop-2-enoyl-CoA + Reduced acceptor (R02661, EC 1.3.8.1, 1.3.8.7). Catalysed by butyryl-CoA dehydrogenase: PSEBR_a2936; acyl-CoA dehydrogenase: PSEBR_a1850.
2-Methylprop-2-enoyl-CoA => (S)-3-Hydroxyisobutyryl-CoA. 2-Methylprop-2-enoyl-CoA + H2O <=> (S)-3-Hydroxyisobutyryl-CoA (R04224, EC 4.2.1.17). Catalysed by enoyl-CoA hydratase: PSEBR_a2935; 3-hydroxyacyl-CoA dehydrogenase / enoyl-CoA hydratase / 3-hydroxybutyryl-CoA epimerase: PSEBR_a4005; 3-hydroxyacyl-CoA dehydrogenase / enoyl-CoA hydratase / 3-hydroxybutyryl-CoA epimerase / enoyl-CoA isomerase: PSEBR_a1747.
(S)-3-Hydroxyisobutyrate <=> (S)-Methylmalonate semialdehyde. (S)-3-Hydroxyisobutyrate + NAD+ <=> (S)-Methylmalonate semialdehyde + NADH + H+ (R05066, EC 1.1.1.31). Catalysed by 3-hydroxyisobutyrate dehydrogenase: PSEBR_a2057, PSEBR_a690, PSEBR_a2155.
(S)-Methylmalonate semialdehyde => Methylmalonate. (S)-Methylmalonate semialdehyde + NAD+ + H2O <=> Methylmalonate + NADH + H+ (R03869, EC 1.2.1.3). Catalysed by aldehyde dehydrogenase (NAD+): PSEBR_a3647, PSEBR_a2074, PSEBR_a3511, PSEBR_a2154.
3-Methylcrotonyl-CoA <=> 3-Hydroxyisovaleryl-CoA. 3-Hydroxyisovaleryl-CoA <=> 3-Methylcrotonyl-CoA + H2O (R04137, EC 4.2.1.17). Catalysed by enoyl-CoA hydratase: PSEBR_a2935; 3-hydroxyacyl-CoA dehydrogenase / enoyl-CoA hydratase / 3-hydroxybutyryl-CoA epimerase: PSEBR_a4005; 3-hydroxyacyl-CoA dehydrogenase / enoyl-CoA hydratase / 3-hydroxybutyryl-CoA epimerase / enoyl-CoA isomerase: PSEBR_a1747.
Acetoacetate <=> Acetoacetyl-CoA. Succinyl-CoA + Acetoacetate <=> Succinate + Acetoacetyl-CoA (R00410, EC 2.8.3.5). Catalysed by 3-oxoacid CoA-transferase subunit A: PSEBR_a1906; 3-oxoacid CoA-transferase subunit B: PSEBR_a1905.
Acetoacetate => Acetoacetyl-CoA. ATP + Acetoacetate + CoA <=> AMP + Diphosphate + Acetoacetyl-CoA (R01357, EC 6.2.1.16). Catalysed by acetoacetyl-CoA synthetase: PSEBR_a1970.
L-Valine <=> 3-Methyl-2-oxobutanoic acid. L-Valine + 2-Oxoglutarate <=> 3-Methyl-2-oxobutanoic acid + L-Glutamate (R01214, EC 2.6.1.42). Catalysed by branched-chain amino acid aminotransferase: PSEBR_a3382.
L-Valine <=> 3-Methyl-2-oxobutanoic acid. L-Valine + H2O + NAD+ <=> 3-Methyl-2-oxobutanoic acid + Ammonia + NADH + H+ (R01434, EC 1.4.1.9). Catalysed by leucine dehydrogenase: PSEBR_a4692.
2-Methyl-3-oxopropanoate => Propanoyl-CoA. 2-Methyl-3-oxopropanoate + CoA + NAD+ <=> Propanoyl-CoA + CO2 + NADH + H+ (R00922, EC 1.2.1.27). Catalysed by malonate-semialdehyde dehydrogenase (acetylating) / methylmalonate-semialdehyde dehydrogenase: PSEBR_a689, PSEBR_a681, PSEBR_a3353.
L-Isoleucine <=> (S)-3-Methyl-2-oxopentanoic acid. L-Isoleucine + 2-Oxoglutarate <=> (S)-3-Methyl-2-oxopentanoic acid + L-Glutamate (R02199, EC 2.6.1.42). Catalysed by branched-chain amino acid aminotransferase: PSEBR_a3382.
L-3-Aminoisobutanoate <=> (S)-Methylmalonate semialdehyde. L-Alanine + (S)-Methylmalonate semialdehyde <=> Pyruvate + L-3-Aminoisobutanoate (R04187, EC 2.6.1.18). Catalysed by beta-alanine--pyruvate transaminase: PSEBR_a680.
L-3-Aminoisobutanoate <=> (S)-Methylmalonate semialdehyde. L-3-Aminoisobutanoate + 2-Oxoglutarate <=> (S)-Methylmalonate semialdehyde + L-Glutamate (R04188, EC 2.6.1.22). Catalysed by 4-aminobutyrate aminotransferase / (S)-3-amino-2-methylpropionate transaminase / 5-aminovalerate transaminase: PSEBR_a3491.

Modules complete in this genome
Leucine degradation, leucine => acetoacetate + acetyl-CoA (M00036)
